MapMan bin: DNA damage response > homologous recombination repair (HR) > Smc5-Smc6 complex > NSE2-SMC5-SMC6 subcomplex
Species: Lotus japonicus
Database: MapMan bin assignment (PLAZA 5.0)
Identifier: 14.3.6.1
Parent bin: DNA damage response > homologous recombination repair (HR) > Smc5-Smc6 complex
Child terms with annotated genes: DNA damage response > homologous recombination repair (HR) > Smc5-Smc6 complex > NSE2-SMC5-SMC6 subcomplex > component SMC5 (2); DNA damage response > homologous recombination repair (HR) > Smc5-Smc6 complex > NSE2-SMC5-SMC6 subcomplex > component SMC6 (1); DNA damage response > homologous recombination repair (HR) > Smc5-Smc6 complex > NSE2-SMC5-SMC6 subcomplex > SUMO-ligase component HYP2/NSE2 (1)

DNA damage response > homologous recombination repair (HR) > Smc5-Smc6 complex > NSE2-SMC5-SMC6 subcomplex > component SMC5 (2):
- Lj3g0013327
- Lj3g0015731

DNA damage response > homologous recombination repair (HR) > Smc5-Smc6 complex > NSE2-SMC5-SMC6 subcomplex > component SMC6 (1):
Lj3g0020737

DNA damage response > homologous recombination repair (HR) > Smc5-Smc6 complex > NSE2-SMC5-SMC6 subcomplex > SUMO-ligase component HYP2/NSE2 (1):
- Lj3g0026269
